Glycine, serine and threonine metabolism - Candidatus Liberibacter americanus
KEGG pathway lar00260
Organism: Candidatus Liberibacter americanus (Prokaryotes > Bacteria > Alphaproteobacteria > Liberibacter)
Genes are placed on KEGG's reference pathway by orthology. The organism may not use every step.
Class: Metabolism > Amino acid metabolism

Serine is derived from 3-phospho-D-glycerate, an intermediate of glycolysis, and glycine is derived from serine. Threonine is an essential amino acid, which animals cannot synthesize. In bacteria and plants, threonine is derived from aspartate.

Threonine biosynthesis, aspartate => homoserine => threonine (module M00018, complete in this genome):
(1) L-Aspartate => 4-Phospho-L-aspartate. ATP + L-Aspartate <=> ADP + 4-Phospho-L-aspartate (R00480, EC 2.7.2.4). Catalysed by aspartate kinase: lysC (lam_583).
(2) 4-Phospho-L-aspartate => L-Aspartate 4-semialdehyde. L-Aspartate 4-semialdehyde + Orthophosphate + NADP+ <=> 4-Phospho-L-aspartate + NADPH + H+ (R02291, EC 1.2.1.11). Catalysed by aspartate-semialdehyde dehydrogenase: asd (lam_377).
(3) L-Aspartate 4-semialdehyde <=> L-Homoserine. L-Homoserine + NAD+ <=> L-Aspartate 4-semialdehyde + NADH + H+ (R01773, EC 1.1.1.3). Catalysed by homoserine dehydrogenase: thrA (lam_539). Alternatively: L-Homoserine + NADP+ <=> L-Aspartate 4-semialdehyde + NADPH + H+ (R01775, EC 1.1.1.3). Catalysed by homoserine dehydrogenase: thrA.
(4) L-Homoserine => O-Phospho-L-homoserine. ATP + L-Homoserine <=> ADP + O-Phospho-L-homoserine (R01771, EC 2.7.1.39). Catalysed by homoserine kinase type II: lam_161.
(5) O-Phospho-L-homoserine => L-Threonine. O-Phospho-L-homoserine + H2O <=> L-Threonine + Orthophosphate (R01466, EC 4.2.3.1). Catalysed by threonine synthase: thrC (lam_094).

Further reactions:
  Glycine <=> L-Serine. 5,10-Methylenetetrahydrofolate + Glycine + H2O <=> Tetrahydrofolate + L-Serine (R00945, EC 2.1.2.1). Catalysed by glycine hydroxymethyltransferase: glyA (lam_329).
  3-Phosphonooxypyruvate <=> O-Phospho-L-serine. O-Phospho-L-serine + 2-Oxoglutarate <=> 3-Phosphonooxypyruvate + L-Glutamate (R04173, EC 2.6.1.52). Catalysed by phosphoserine aminotransferase: serC (lam_449).
  Dihydrolipoylprotein => Lipoylprotein. Dihydrolipoylprotein + NAD+ <=> Lipoylprotein + NADH + H+ (R03815, EC 1.8.1.4). Catalysed by dihydrolipoyl dehydrogenase: lpd (lam_317), lpd (lam_768).
  Glycine => 5-Aminolevulinate. Succinyl-CoA + Glycine <=> 5-Aminolevulinate + CoA + CO2 (R00830, EC 2.3.1.37). Catalysed by 5-aminolevulinate synthase: bioF (lam_1026).
  L-Serine => Phosphatidylserine. CDP-diacylglycerol + L-Serine <=> CMP + Phosphatidylserine (R01800, EC 2.7.8.8). Catalysed by CDP-diacylglycerol---serine O-phosphatidyltransferase: pssA (lam_998).
  2-Phospho-D-glycerate <=> 3-Phospho-D-glycerate (R01518, EC 5.4.2.11). Catalysed by 2,3-bisphosphoglycerate-dependent phosphoglycerate mutase: gpmA (lam_870).

Modules complete in this genome:
  Threonine biosynthesis, aspartate => homoserine => threonine (M00018)
